Pentose phosphate pathway in Allofrancisella guangzhouensis 08HL01032
Subsystem of EMBL GEMs Allofrancisella guangzhouensis 08HL01032, a genome-scale metabolic model of Allofrancisella guangzhouensis 08HL01032. It holds 10 reactions and 7 genes.
The model file names no subsystems; reactions are grouped by the subsystem or pathway that their identifiers have in BiGG, VMH, KEGG or MetaCyc, so a group may be only a fragment of its pathway.

reaction | equation | compartment | EC | gene rule | PMID
EDA: 2-dehydro-3-deoxy-phosphogluconate aldolase | 2-Dehydro-3-deoxy-D-gluconate 6-phosphate => Glyceraldehyde 3-phosphate + Pyruvate | cytosol | 4.1.2.55 | WP_039124799.1 | -
TALA: Transaldolase | Glyceraldehyde 3-phosphate + Sedoheptulose 7-phosphate <=> D-Erythrose 4-phosphate + D-Fructose 6-phosphate | cytosol | 2.2.1.2 | WP_039124863.1 | -
TKT2: Transketolase | D-Erythrose 4-phosphate + D-Xylulose 5-phosphate <=> D-Fructose 6-phosphate + Glyceraldehyde 3-phosphate | cytosol | 2.2.1.1 | WP_039125088.1 | -
TKT1: Transketolase | Alpha-D-Ribose 5-phosphate + D-Xylulose 5-phosphate <=> Glyceraldehyde 3-phosphate + Sedoheptulose 7-phosphate | cytosol | 2.2.1.1 | WP_039125088.1 | -
G6PI: Glucose 6 phosphate isomerase | D-Glucose 6-phosphate <=> Beta D glucose 6 phosphate | cytosol | 5.3.1.9 | WP_039125122.1 | -
G6PBDH: Beta-D-Glucose-6-phosphate NADP+ 1-oxoreductase | NADP+ + Beta D glucose 6 phosphate => 6-phospho-D-glucono-1,5-lactone + H+ + NADPH | cytosol | 1.1.1.49 | - | -
PGL: 6-phosphogluconolactonase | 6-phospho-D-glucono-1,5-lactone + H2O => 6-Phospho-D-gluconate + H+ | cytosol | 3.1.1.31 | WP_039123422.1 | -
GND: Phosphogluconate dehydrogenase | 6-Phospho-D-gluconate + NADP+ => CO2 + NADPH + D-Ribulose 5-phosphate | cytosol | 1.1.1.44 | - | -
RPE: Ribulose 5-phosphate 3-epimerase | D-Ribulose 5-phosphate <=> D-Xylulose 5-phosphate | cytosol | 5.1.3.1 | WP_039124278.1 | -
RPI: Ribose-5-phosphate isomerase | Alpha-D-Ribose 5-phosphate <=> D-Ribulose 5-phosphate | cytosol | 5.3.1.6 | WP_039124419.1 | -

Genes: WP_039124799.1, WP_039125122.1, WP_039123422.1, WP_039124278.1, WP_039124419.1, WP_039124863.1, WP_039125088.1